Heme A biosynthesis in Aureibacillus halotolerans

Class: Porphyrin-containing compound metabolism. Proteins placed by automatic annotation (unreviewed entries).

Sub-pathway: heme A from heme O
Step 1 of 1: heme a synthase (EC 1.17.99.9). Genes: ctaA (EV213_102312, A0A4R6U7F9)
  Fe(II)-heme o + 2 A + H2O = Fe(II)-heme a + 2 AH2 [RHEA:63388]
